leucopelargonidin and leucocyanidin biosynthesis

Organism: Amborella trichopoda
Source: AmborellaCyc enzyme list, placed on PMN pathways by enzyme name (computationally predicted pathway/genome database)

Identifier: PWY1F-823
Pathway class: Leucoanthocyanidin (flavan-3,4-diols) Biosynthesis
Linked pathways: proanthocyanidins biosynthesis from flavanols -> anthocyanin biosynthesis; (2R,3S,4S)-leucocyanidin -> proanthocyanidins biosynthesis from flavanols -> anthocyanin biosynthesis; (2R,3S,4S)-leucopelargonidin -> proanthocyanidins biosynthesis from flavanols -> anthocyanin biosynthesis; (+)-dihydrokaempferol -> flavonoid biosynthesis; (2S)-naringenin -> flavonoid biosynthesis
Evidence in the reference record: experimental
References: PMID 12828368, 12435592, 15720617, 11402179, 11287230, 10504566, 10536025, 8223617, 8685272, 11030432

Summary (from the reference record of this pathway):
General background: Leucoanthocyanidins such as leucopelargonidin and leucocyanidin are colorless intermediates in the biosynthetic course to build up the corresponding colored anthocyanins (anthocyanin biosynthesis) [PMID 12828368]. Leucoanthocyanidins are compounds at a branch-point embedded in that metabolic sequence. They either can be oxidized to form anthocyanins or can be reduced to serve as precursors for catechins and proanthocyanins (proanthocyanidins biosynthesis from flavanols) [PMID 12435592] [PMID 15720617]. As such leucoanthocyanidins represent an important regulatory point to feed a range of flavonoid subclasses of diverse biological properties [PMID 11402179]. Flavonoids are extensively modified by a number of reactions such as hydroxylation, methylation, glycosylation and acylation. The hydroxylation of the flavonoid B-ring at the 3',4' or 5' position leads to a variety of flavonoids contributing to different colors of flowers and seeds [PMID 11287230]. The monohydroxylated leucopelargonidin and the dihydroxylated leucocyanidin give rise to anthocyanins adding red/pink colors to a broad variety of plants, including Arabidopsis thaliana [PMID 10504566] [PMID 10536025]. About the pathway: Leucopelargonidin and leucocyanidin derive from dihydrokaempferol and dihydroquercetin, respectively which, in turn are either formed by a Fe2+/oxoglutarate-dependent hydroxylation of naringenin to generate dihydrokaempferol and eriodictyol to make dihydroquercetin [PMID 8223617] [PMID 8685272] or a cytochrome P450-dependent monooxygenase (flavonoid 3'hydroxylase) which hydroxylates dihydrokaempferol to form dihydroquercetin [PMID 11030432]. The discernible step in the biosynthetic route towards leucoanthocyanidins is the stereospecific reduction of (2R,3R)-dihydroflavonols carried out by dihydroflavonol 4-reductase. The enzyme exhibits a pronounced substrate specificity which determines a visible pattern of anthocyanins, catechins and proanthocyanidins indicative for certain species [PMID 12435592]. The lack of the B-ring modifying enzyme flavonoid 3',5'-hydroxylase catalyzing the formation of 3',4',5'-pentahydroxylated compounds and derivatives thereof (e.g. dihydromyricetin) in Arabidopsis [PMID 10536025] prevents the biosynthesis of the glucosylated anthocyanidins delphinidin, petunidin and malvidin, contributing to the blue/violet colors in plants (compare leucodelphinidin biosynthesis).

Reaction steps:
1. (+)-dihydrokaempferol + NADPH + dioxygen => (+)-taxifolin + NADP+ + H2O (EC 1.14.13.21; RXN-525)
   enzyme: flavonoid 3'-monooxygenase, encoded by V1.0_SCAFFOLD00027.36, V1.0_SCAFFOLD00110.124, V1.0_SCAFFOLD00024.289, V1.0_SCAFFOLD00024.291, V1.0_SCAFFOLD00057.144, V1.0_SCAFFOLD00047.173, V1.0_SCAFFOLD00066.183
2. (2S)-eriodictyol + dioxygen + 2-oxoglutarate => (+)-taxifolin + CO2 + succinate (EC 1.14.11.9; RXN-7775)
   no enzyme is linked to this step in the database
3. (+)-taxifolin + NADPH + 2 H+ => (2R,3S,4S)-leucocyanidin + NADP+ (EC 1.1.1.219; RXN-600)
   enzyme: dihydroflavonol 4-reductase, encoded by V1.0_SCAFFOLD00025.367, V1.0_SCAFFOLD00099.162, V1.0_SCAFFOLD00050.6, V1.0_SCAFFOLD00124.14, V1.0_SCAFFOLD00011.86, V1.0_SCAFFOLD00011.89, V1.0_SCAFFOLD00011.87, V1.0_SCAFFOLD00011.91
   enzyme: dihydroquercetin 4-reductase, encoded by V1.0_SCAFFOLD00011.95
   follows step 1
4. (+)-dihydrokaempferol + NADPH + H+ => (2R,3S,4S)-leucopelargonidin + NADP+ (EC 1.1.1.219; DIHYDROKAEMPFEROL-4-REDUCTASE-RXN)
   no enzyme is linked to this step in the database

Genes (16): V1.0_SCAFFOLD00027.36, V1.0_SCAFFOLD00110.124, V1.0_SCAFFOLD00024.289, V1.0_SCAFFOLD00024.291, V1.0_SCAFFOLD00057.144, V1.0_SCAFFOLD00047.173, V1.0_SCAFFOLD00066.183, V1.0_SCAFFOLD00025.367, V1.0_SCAFFOLD00099.162, V1.0_SCAFFOLD00050.6, V1.0_SCAFFOLD00124.14, V1.0_SCAFFOLD00011.95, V1.0_SCAFFOLD00011.86, V1.0_SCAFFOLD00011.89, V1.0_SCAFFOLD00011.87, V1.0_SCAFFOLD00011.91
